Exophiala oligosperma CBS72588 (Exool1)
=======================================

Carbohydrate-active enzymes of this genome, by CAZy family (JGI protein ids).
Taxonomy ID: 215243
Lineage: cellular organisms; Eukaryota; Opisthokonta; Fungi; Dikarya; Ascomycota; saccharomyceta; Pezizomycotina; leotiomyceta; Eurotiomycetes; Chaetothyriomycetidae; Chaetothyriales; Herpotrichiellaceae; Exophiala
PMID: 28348446
Glycoside Hydrolases (GH) in 173 proteins; GlycosylTransferases (GT) in 137 proteins; Carbohydrate Esterases (CE) in 11 proteins; Auxiliary Activitys (AA) in 65 proteins; Carbohydrate-Binding Modules (CBM) in 20 proteins

GH1
  138846
GH2
  134845
  137103
  134846
  140637
  140071
  134617
  141985
GH3
  132898
  138560
  142855
  136620
  139326
  142854
  132998
  133569
  132482
  143894
  142853
  133432
  137850
  142372
GH5
  141726
  139166
  143802
  135441
GH12
  133490
  133491
GH13
  136893
  140720
  137228
  144263
  141845
  142512
  144059
  144466
  136738
  136863
  134737
  141639
  135576
  141095
GH13+GH133
  141756
  141755
GH13+GT5
  134498
GH15
  138657
  138658
GH15+CBM20
  140699
GH16
  145559
  135288
  142044
  143050
  134688
  141519
  135139
  144694
  142805
  135289
  142198
  142051
  133628
  144269
  138408
  142434
  140828
  145227
GH16+CBM50+CBM50
  138103
GH17
  134130
  139693
  143465
  139694
  133953
  141395
  134646
  136515
GH18
  145134
  143043
  135413
  143910
  142938
  136423
GH20
  138350
  138885
GH27
  137993
GH27+CBM13
  135160
GH30
  142998
GH31
  143275
  135284
  138955
  136375
  135285
  143793
GH32
  135378
  134787
  135379
  135543
  144810
GH35
  134204
GH36
  141400
GH37
  139827
GH43
  141431
  136222
  137523
  137175
  140294
GH47
  138767
  136798
  133368
  135390
  136481
  141929
GH51
  142105
  139317
  138482
GH55
  144121
  144792
  138243
GH63
  134095
GH64
  134449
  140970
  143029
  142342
  144135
GH64+GH64
  137703
GH65+CBMnc
  132959
GH67
  135209
GH72
  137034
  144777
  145335
  137033
GH72+CBM43
  140212
GH76
  138694
  135980
  141874
  142129
  137571
GH78
  139530
GH79
  133396
  142042
  140091
  142633
GH81
  144286
GH89
  140884
GH92
  140153
GH93
  142091
  135324
GH114
  137371
GH125
  144981
  137165
GH128
  142976
  137594
  141049
  140964
  143226
  142977
GH130
  143895
GH132
  144620
  133930
GH152
  140310
GH154
  143492
GHnc
  136644
  141229
  144022
  136867
  138521
  140169
  139623
  140544
GT1
  140104
  140218
  142814
  133518
  134178
  141862
  135235
  140219
  136694
GT2
  140204
  139007
  144424
  143911
  137294
  132370
  144425
  139641
  143140
  133087
  141147
  144423
  133492
  145310
  143949
  144498
  140008
GT3
  136265
GT4
  136659
  143884
  145336
  145337
  142226
  143658
GT8
  134413
  141505
  141503
  143485
  144651
  141504
GT15
  135925
  136543
  139401
  144943
  143546
  135009
GT20
  140026
  142553
  134097
  142554
  135724
  136161
  142281
  140025
  140024
  136160
  140177
  142282
  136159
  136162
  134006
GT21
  145315
GT22
  142064
  136957
  133235
  134200
  134201
GT24
  135396
GT32
  132409
  144596
  142004
  143720
  144597
  132661
  138873
  135467
  134548
GT33
  137411
GT34
  134218
  138736
  134217
GT35
  139270
GT39
  142148
  138378
  138379
GT41
  132750
GT48
  140213
GT50
  141832
GT57
  142952
  141257
GT58
  145538
GT59
  133631
GT62
  139182
  134776
  145514
GT66
  133458
  133457
GT69
  140749
  139399
  137300
  143920
GT71
  145390
  140539
GT76
  138197
GT90
  141531
  138854
  135618
  140728
GT91
  135203
  134102
  135202
  138870
GTnc
  142005
  138872
  137435
  133627
  142436
  140673
  141285
  145350
  145558
  142197
  142435
  135323
  142437
  144046
  135287
  140138
  139960
  137880
  145328
  133626
  143713
  142917
  143711
  142196
  136418
CE4
  138130
  138132
  141852
CE5
  139497
  134306
  138714
CE9
  133815
  138206
CE15
  137072
CE16
  134674
AA1
  138853
  135791
  134461
  143049
  136472
  139307
  138420
  142394
  140128
  144714
  142381
  142378
  142136
  142398
  143038
  142380
  140295
  137725
  142396
  139175
  144328
  137724
  138163
  143907
  142395
  138421
  142487
  142399
  142379
  142397
  142391
AA2
  140876
  136308
  141653
AA3
  136757
  141389
  133047
  145170
  133500
  133045
  142859
  136782
  132612
  136756
  133048
  133046
  133044
  141927
  140408
  144807
  142112
AA4
  139526
  142518
  142324
  137630
  137852
  137086
AA5
  139038
  139037
AA6
  138018
  138017
AA9
  145547
AA11
  142250
  145505
AA12
  141406
CBM18+CBM18
  133837
CBM18+CBM18+CE4
  134520
CBM18+GH16
  144000
CBM21
  142730
  142732
  142731
CBM48
  138304
  139995
  138303
  139996
  138387
CBM48+GH13
  140785
CBM50
  133939
CBM50+CBM50+GHnc
  136230
CBM63
  144130